Organism: Loktanella salsilacus. Proteins placed by automatic annotation (unreviewed entries).

Sub-pathway: menaquinol from 1,4-dihydroxy-2-naphthoate
Step 2 of 2: demethylmenaquinone methyltransferase (EC 2.1.1.163); 2-methoxy-6-polyprenyl-1,4-benzoquinol methylase (EC 2.1.1.201). Genes: ubiE (SAMN04488004_11476, A0A1I4GVB2)
  a 2-demethylmenaquinol + S-adenosyl-L-methionine = a menaquinol + S-adenosyl-L-homocysteine + H(+) [RHEA:42640]
  a 2-methoxy-6-(all-trans-polyprenyl)benzene-1,4-diol + S-adenosyl-L-methionine = a 5-methoxy-2-methyl-3-(all-trans-polyprenyl)benzene-1,4-diol + S-adenosyl-L-homocysteine + H(+) [RHEA:28286]

Pathway: menaquinone biosynthesis (quinol/quinone metabolism) in Loktanella salsilacus.
